salicylate glucosides biosynthesis IV

Organism: Medicago truncatula
Source: MtruncatulaCyc table of 20230103 (computationally predicted pathway/genome database)

Identifier: PWY-6762
Synonyms: SA glucosides biosynthesis IV; salicylate 2-O-β-D-glucoside biosynthesis; salicylic acid glucosides biosynthesis IV; SAG-β-D-glucoside biosynthesis; salicylic acid 2-O-β-D-glucoside biosynthesis
Pathway class: Salicylate Biosynthesis
Evidence in the reference record: experimental
References: PMID 20177744, 18248508

Summary (from the reference record of this pathway):
General Background Salicylic acid (salicylate; SA) is an aromatic compound commonly found throughout the plant kingdom that is also found in some bacteria. In plants SA affects numerous biological and physiological processes, including plant defense (via the systematic acquired resistance system [PMID 15283665, 12873532]), allelopathy, flowering, and stomatal movement. Given its important signaling role, plants often chemically modify SA by attaching glycosyl, methyl, or other groups to SA to alters its activity, volatility, or other properties. In particular, salicylate 2-O-β-D-glucoside (SAG) is believed to be more water-soluble than SA, thus enabling it enter the vacuole more easily via an ABC transporter or a H+-antiporter [PMID 15032822, 15871031]. This process may serve to prevent plants from being over-exposed to active SA and/or may enable the storage of this important signaling compound [PMID 18248508]. Notably, in some species, enzymes that perform this glucosylation are up-regulated as levels of SA rise. About This Pathway A number of plant species have been shown to catalyze the formation of SAG, such as Nicotiana tabacum (tobacco) [PMID 15871031], Populus (poplar) species and hybrids, [PMID 20177744, 17599371], Brassica napus [PMID 19449088], and Oryza sativa (rice) [PMID 12228500]. SAG may be further modified to produce additional salicylate glucosides that differ between species. For example, 2,5-dihydroxybenzoate 2-O-β-D-glucoside is made by Arabidopsis thaliana col (see salicylate glucosides biosynthesis I) [PMID 18248508].

Reactions in order:
1. salicylate + UDP-α-D-glucose => salicylate 2-O-β-D-glucoside + UDP + H+ (EC 2.4.1; RXN-11658)
   enzyme: salicylate glucosyltransferase, encoded by MtrunA17_Chr2g0294931, MtrunA17_Chr4g0044481, MtrunA17_Chr4g0044501, MtrunA17_Chr4g0066131, MtrunA17_Chr4g0066151, MtrunA17_Chr4g0066221, MtrunA17_Chr4g0066261, MtrunA17_Chr4g0066281, MtrunA17_Chr6g0463851, MtrunA17_Chr6g0463861, MtrunA17_Chr7g0218311, MtrunA17_Chr8g0350881, MtrunA17_Chr8g0366391, MtrunA17_Chr8g0374901, MtrunA17_Chr8g0374941, MtrunA17_Chr8g0374971, MtrunA17_Chr8g0380531

Genes (17): MtrunA17_Chr2g0294931, MtrunA17_Chr4g0044481, MtrunA17_Chr4g0044501, MtrunA17_Chr4g0066131, MtrunA17_Chr4g0066151, MtrunA17_Chr4g0066221, MtrunA17_Chr4g0066261, MtrunA17_Chr4g0066281, MtrunA17_Chr6g0463851, MtrunA17_Chr6g0463861, MtrunA17_Chr7g0218311, MtrunA17_Chr8g0350881, MtrunA17_Chr8g0366391, MtrunA17_Chr8g0374901, MtrunA17_Chr8g0374941, MtrunA17_Chr8g0374971, MtrunA17_Chr8g0380531
